# Photosynthesis > photophosphorylation > chlororespiration > NADH dehydrogenase-like (NDH) complex > electron donor-binding subcomplex E > component NdhS

Organism: Lupinus albus
Source: MapMan bin assignment (PLAZA 5.0)

Genes assigned to this bin (1):
- Lalb_Chr04g0256691

Identifier: 1.1.8.1.5.1
Parent bin: Photosynthesis > photophosphorylation > chlororespiration > NADH dehydrogenase-like (NDH) complex > electron donor-binding subcomplex E
